DNA replication in Himantopus himantopus

Class: Genetic information processing. Proteins placed by automatic annotation (unreviewed entries).

Member: ribonucleoside-diphosphate reductase (EC 1.17.4.1). Genes: Rrm1 (HIMHIM_R13584, A0A7L1LQB6)
  a 2'-deoxyribonucleoside 5'-diphosphate + [thioredoxin]-disulfide + H2O = a ribonucleoside 5'-diphosphate + [thioredoxin]-dithiol [RHEA:23252]
